Pathway: Exopolysaccharide biosynthesis - Acuticoccus sp. I52.16.1
KEGG pathway acut00543
Organism: Acuticoccus sp. I52.16.1 (Prokaryotes > Bacteria > Alphaproteobacteria > Acuticoccus)
The steps and any description are KEGG's general ones. This genome's genes are matched to them by orthology.
Class: Metabolism > Glycan biosynthesis and metabolism

## Genes
cysE (MRB58_14835): serine O-acetyltransferase [K00640; EC 2.3.1.30]
MRB58_07595: hypothetical protein [K13658; EC 2.4.1.251]
MRB58_08645: glycosyltransferase family 2 protein [K16564; EC 2.4.-.-]
